A KEGG organism pathway
Organism: Flavobacterium capsici (Prokaryotes > Bacteria > Bacteroidota > Flavobacterium)
Projected from a reference pathway through KEGG orthologs, so not all of it need apply to this organism.
Only part of this genome's gene assignments is listed here.

Reactions
- Nitric oxide => Nitrous oxide. 2 Nitric oxide + 2 Ferrocytochrome c + 2 H+ <=> Nitrous oxide + 2 Ferricytochrome c + H2O (R00294, EC 1.7.2.5). Catalysed by nitric oxide reductase subunit B: RN605_04180.
- Nitrous oxide => Nitrogen. Nitrogen + 2 Ferricytochrome c + H2O <=> Nitrous oxide + 2 Ferrocytochrome c + 2 H+ (R02804, EC 1.7.2.4). Catalysed by nitrous-oxide reductase: nosZ (RN605_04095).
- Ammonia => L-Glutamine. ATP + L-Glutamate + Ammonia <=> ADP + Orthophosphate + L-Glutamine (R00253, EC 6.3.1.2). Catalysed by glutamine synthetase: RN605_01015.
- L-Glutamate <=> Ammonia. L-Glutamate + NAD+ + H2O <=> 2-Oxoglutarate + Ammonia + NADH + H+ (R00243, EC 1.4.1.3). Catalysed by glutamate dehydrogenase (NAD(P)+): RN605_04000.
- L-Glutamate <=> Ammonia. L-Glutamate + NADP+ + H2O <=> 2-Oxoglutarate + Ammonia + NADPH + H+ (R00248, EC 1.4.1.3, 1.4.1.4). Catalysed by glutamate dehydrogenase (NAD(P)+): RN605_04000; glutamate dehydrogenase (NADP+): gdhA (RN605_09375).
- CO2 => HCO3-. HCO3- + H+ <=> CO2 + H2O (R10092, EC 4.2.1.1). Catalysed by carbonic anhydrase: RN605_01585, can (RN605_01590), RN605_03915.
- Nitrile => Ammonia. Nitrile + 2 H2O <=> Carboxylate + Ammonia (R00540, EC 3.5.5.1). Catalysed by nitrilase: RN605_01215.

Name of this pathway: Nitrogen metabolism - Flavobacterium capsici
KEGG pathway fcj00910
Class: Metabolism > Energy metabolism
